EMBL GEMs Leptospira santarosai serovar Shermani str LT 821: Transport, Outer Membrane
Organism: Leptospira santarosai serovar Shermani str LT 821
11 reactions and 3 genes.
The model file names no subsystems; reactions are grouped by the subsystem or pathway that their identifiers have in BiGG, VMH, KEGG or MetaCyc, so a group may be only a fragment of its pathway.

1. 3OXOADPt LPAREN ex RPAREN (3OXOADPt_ex)
   3-Oxoadipate [extracellular space] <-> 3-Oxoadipate [periplasm]

2. 4-Hydroxybenzoate transport (extracellular) (4HBZtex)
   4-Hydroxybenzoate [extracellular space] <-> 4-Hydroxybenzoate [periplasm]
   Genes: WP_004458951.1 or WP_004461588.1

3. Benzoate transport via diffusion (extracellular to periplasm) (BZtex)
   Benzoate [extracellular space] <-> Benzoate [periplasm]
   Genes: WP_004458951.1 or WP_004461588.1

4. Cromate transport via diffusion (extracellular to periplasm) (CRO4tex)
   Chromate [extracellular space] <-> Chromate [periplasm]
   Genes: WP_004458951.1 or WP_004461588.1

5. Fe-enterobactin transport via ton system (extracellular) (FEENTERtonex)
   Fe-enterobactin [extracellular space] + H+ [periplasm] -> H+ [cytosol] + Fe-enterobactin [periplasm]

6. Guanine transport via diffusion (extracellular to periplasm) (GUAtex)
   Guanine [extracellular space] <-> Guanine [periplasm]
   Genes: WP_004458951.1 or WP_004461588.1

7. Hexadecanoate transport via facilitated irreversible diffusion (extracellular to periplasm) (HDCAtexi)
   Hexadecanoate (n-C16:0) [extracellular space] -> Hexadecanoate (n-C16:0) [periplasm]

8. 4-hydroxyphenylacetate transport via diffusion (extracellular to periplasm) (HPAtex)
   4-Hydroxyphenylacetate [extracellular space] <-> 4-Hydroxyphenylacetate [periplasm]
   Genes: WP_004462430.1

9. KDO(2)-lipid IV A transport via vector (periplasm to extracellular) (K2L4Atex)
   KDO(2)-lipid IV(A) [periplasm] -> KDO(2)-lipid IV(A) [extracellular space]

10. Oxalate:Formate antiporter (extracellular to periplasm) (OXFOtex)
   Oxalate [extracellular space] <-> Oxalate [periplasm]
   Genes: WP_004458951.1 or WP_004461588.1

11. Toluene  outer membrane porin transport (TOLtex)
   Toluene [extracellular space] <-> Toluene [periplasm]
   Genes: WP_004458951.1 or WP_004461588.1